# Starch and sucrose metabolism - Streptomyces chartreusis
KEGG pathway scha00500
Organism: Streptomyces chartreusis (Prokaryotes > Bacteria > Actinomycetota > Streptomyces)
Projected from a reference pathway through KEGG orthologs, so not all of it need apply to this organism.
Class: Metabolism > Carbohydrate metabolism

[Trehalose biosynthesis, D-glucose-1P => trehalose (module M00565, partly present)]
1. D-Glucose 1-phosphate => ADP-glucose. ATP + D-Glucose 1-phosphate <=> Diphosphate + ADP-glucose (R00948, EC 2.7.7.27). Catalysed by glucose-1-phosphate adenylyltransferase: glgC (CP983_04980).
2. ADP-glucose => Amylose. Reaction R02421. No gene is listed for this step.
3. Amylose <=> Starch (R02110, EC 2.4.1.18). Catalysed by 1,4-alpha-glucan branching enzyme: glgB (CP983_41120), glgB (CP983_13500).
4. Starch => Maltodextrin. Starch + n H2O <=> (n+1) Maltodextrin (R11261, EC 3.2.1.68). Catalysed by isoamylase: glgX (CP983_41150), glgX (CP983_09725), glgX (CP983_13405).
5. Maltodextrin <=> 1-alpha-D-[(1->4)-alpha-D-Glucosyl](n-1)-alpha-D-glucopyranoside (R01824, EC 5.4.99.15). Catalysed by (1->4)-alpha-D-glucan 1-alpha-D-glucosylmutase: treY (CP983_09735).
6. 1-alpha-D-[(1->4)-alpha-D-Glucosyl](n-1)-alpha-D-glucopyranoside => alpha,alpha-Trehalose. 1-alpha-D-[(1->4)-alpha-D-Glucosyl](n-1)-alpha-D-glucopyranoside + H2O <=> alpha,alpha-Trehalose + Maltodextrin (R11256, EC 3.2.1.141). Catalysed by maltooligosyltrehalose trehalohydrolase: treZ (CP983_09760).

[Glycogen degradation, glycogen => glucose-6P (module M00855, partly present)]
1. Starch => D-Glucose 1-phosphate. Starch + Orthophosphate <=> Amylose + D-Glucose 1-phosphate (R02111, EC 2.4.1.1). Catalysed by glycogen phosphorylase: CP983_13475; 4-alpha-glucanotransferase: malQ (CP983_28215).
2. D-Glucose 1-phosphate <=> D-Glucose 6-phosphate (R08639, EC 5.4.2.2). Catalysed by phosphoglucomutase: CP983_04620.

[Further reactions]
  D-Glucose 1-phosphate => UDP-glucose. UTP + D-Glucose 1-phosphate <=> Diphosphate + UDP-glucose (R00289, EC 2.7.7.9). Catalysed by UTP--glucose-1-phosphate uridylyltransferase: galU (CP983_36745), CP983_04465, galU (CP983_25180).
  D-Glucose 1-phosphate => CDP-glucose. CTP + D-Glucose 1-phosphate <=> Diphosphate + CDP-glucose (R00956, EC 2.7.7.33). Catalysed by glucose-1-phosphate cytidylyltransferase: CP983_11105.
  D-Glucose => D-Glucose 6-phosphate. ATP + D-Glucose <=> ADP + D-Glucose 6-phosphate (R00299, EC 2.7.1.2). Catalysed by glucokinase: CP983_31645, CP983_38445, CP983_08685, CP983_09940, CP983_23480.
  alpha,alpha-Trehalose => D-Glucose. alpha,alpha-Trehalose + H2O <=> 2 D-Glucose (R00010, EC 3.2.1.28). Catalysed by alpha,alpha-trehalase: CP983_01680.
  D-Glucose 6-phosphate <=> D-Fructose 6-phosphate (R00771, EC 5.3.1.9). Catalysed by glucose-6-phosphate isomerase: CP983_32825, CP983_07235.
  UDP-glucose + D-Glucose 6-phosphate => alpha,alpha'-Trehalose 6-phosphate. UDP-glucose + alpha-D-Glucose 6-phosphate <=> UDP + alpha,alpha'-Trehalose 6-phosphate (R02737, EC 2.4.1.15). Catalysed by trehalose 6-phosphate synthase: CP983_23500.
  alpha,alpha'-Trehalose 6-phosphate => alpha,alpha-Trehalose. alpha,alpha'-Trehalose 6-phosphate + H2O <=> alpha,alpha-Trehalose + Orthophosphate (R02778, EC 3.1.3.12). Catalysed by trehalose 6-phosphate phosphatase: otsB (CP983_23495).
  alpha,alpha-Trehalose => alpha,alpha'-Trehalose 6-phosphate. alpha,alpha-Trehalose + Protein N(pi)-phospho-L-histidine <=> alpha,alpha'-Trehalose 6-phosphate + Protein histidine (R02780, EC 2.7.1.201). Catalysed by sugar PTS system EIIA component: CP983_36305.
  D-Glucose 1-phosphate + ADP-glucose => alpha-Maltose 1-phosphate. ADP-glucose + D-Glucose 1-phosphate <=> ADP + alpha-Maltose 1-phosphate (R11530, EC 2.4.1.342). Catalysed by alpha-maltose-1-phosphate synthase: glgA (CP983_04985).
  alpha-Maltose 1-phosphate => Amylose. alpha-Maltose 1-phosphate + Amylose(n) <=> Orthophosphate + Amylose(n+2) (R09994, EC 2.4.99.16). Catalysed by starch synthase (maltosyl-transferring): CP983_13485.
  Cellulose => Cellobiose. Cellulose + H2O <=> Cellulose + Cellobiose (R02886, EC 3.2.1.91). Catalysed by cellulose 1,4-beta-cellobiosidase: CP983_07810.
  Cellobiose => D-Glucose. Cellobiose + H2O <=> 2 D-Glucose (R00306, EC 3.2.1.21). Catalysed by beta-glucosidase: CP983_12315, CP983_30045; beta-glucosidase: CP983_42150, CP983_42930, CP983_07490, CP983_27290, CP983_29095.
  6-Phospho-beta-D-glucosyl-(1,4)-D-glucose => D-Glucose 6-phosphate + D-Glucose. 6-Phospho-beta-D-glucosyl-(1,4)-D-glucose + H2O <=> D-Glucose + D-Glucose 6-phosphate (R00839, EC 3.2.1.86). Catalysed by 6-phospho-beta-glucosidase: CP983_07080, CP983_28155.
  Cellulose => Cellodextrin. Cellulose + H2O <=> Cellulose + Cellodextrin (R11307, EC 3.2.1.4). Catalysed by endoglucanase: CP983_35940, CP983_38680, CP983_42705, CP983_03065, CP983_07815, CP983_23840, CP983_27095.
  Cellodextrin => Cellobiose + D-Glucose. Cellodextrin + (n-2) H2O <=> (n-2) D-Glucose + Cellobiose (R02887, EC 3.2.1.21). Catalysed by beta-glucosidase: CP983_12315, CP983_30045; beta-glucosidase: CP983_42150, CP983_42930, CP983_07490, CP983_27290, CP983_29095.
  Cellodextrin <=> Cellobiose (R11308, EC 3.2.1.4, 3.2.1.91). Catalysed by endoglucanase: CP983_35940, CP983_38680, CP983_42705, CP983_03065, CP983_07815, CP983_23840, CP983_27095; cellulose 1,4-beta-cellobiosidase: CP983_07810.
  Starch <=> Dextrin + Maltose (R02112, EC 3.2.1.1). Catalysed by alpha-amylase: CP983_31115, CP983_31120; maltose alpha-D-glucosyltransferase / alpha-amylase: treS (CP983_41130), treS (CP983_13490).
  Maltose => D-Glucose. Maltose + H2O <=> 2 D-Glucose (R00028, EC 3.2.1.20). Catalysed by alpha-glucosidase: CP983_32855, CP983_36285, CP983_37465, CP983_06960, CP983_20915, CP983_31105.
  Maltose <=> alpha,alpha-Trehalose (R01557, EC 5.4.99.16). Catalysed by maltose alpha-D-glucosyltransferase / alpha-amylase: treS.
  Maltose => Maltose 6'-phosphate. Protein N(pi)-phospho-L-histidine + Maltose <=> Protein histidine + Maltose 6'-phosphate (R04111, EC 2.7.1.208). Catalysed by sugar PTS system EIIA component: CP983_36305.
  Maltose => D-Glucose + Amylose. Amylose + n D-Glucose <=> n Maltose (R05196, EC 2.4.1.25). Catalysed by 4-alpha-glucanotransferase: malQ.
  Maltose => alpha-Maltose 1-phosphate. ATP + Maltose <=> ADP + alpha-Maltose 1-phosphate (R09945, EC 2.7.1.175). Catalysed by maltokinase: CP983_41125, CP983_13495.
  Maltodextrin => Maltose. Maltodextrin + H2O <=> Maltose (R11262, EC 3.2.1.1). Catalysed by alpha-amylase: CP983_31115, CP983_31120; maltose alpha-D-glucosyltransferase / alpha-amylase: treS.
  Sucrose => D-Glucose + D-Fructose. Sucrose + H2O <=> D-Fructose + D-Glucose (R00801, EC 3.2.1.20, 3.2.1.26). Catalysed by alpha-glucosidase: CP983_32855, CP983_36285, CP983_37465, CP983_06960, CP983_20915, CP983_31105; beta-fructofuranosidase: CP983_41290.
  D-Fructose => D-Fructose 6-phosphate. ATP + D-Fructose <=> ADP + D-Fructose 6-phosphate (R00760, EC 2.7.1.4). Catalysed by fructokinase: CP983_32750.
  Sucrose 6-phosphate => D-Fructose + D-Glucose 6-phosphate. Sucrose 6-phosphate + H2O <=> D-Fructose + D-Glucose 6-phosphate (R03921, EC 3.2.1.26). Catalysed by beta-fructofuranosidase: CP983_41290.
  Levan => Levanbiose. Levan + H2O <=> Levan + Levanbiose (R10784, EC 3.2.1.64). Catalysed by levanbiose-producing levanase: CP983_41310.
  beta-D-Glucoside => D-Glucose. beta-D-Glucoside + H2O <=> D-Glucose + ROH (R03527, EC 3.2.1.21). Catalysed by beta-glucosidase: CP983_12315, CP983_30045; beta-glucosidase: CP983_42150, CP983_42930, CP983_07490, CP983_27290, CP983_29095.
